2-deoxy-D-ribose 1-phosphate degradation in Natrialba chahannaoensis JCM 10990

Class: Carbohydrate degradation. Proteins placed by automatic annotation (unreviewed entries).

Sub-pathway: D-glyceraldehyde 3-phosphate and acetaldehyde from 2-deoxy-alpha-D-ribose 1-phosphate
Step 2 of 2: deoxyribose-phosphate aldolase (EC 4.1.2.4). Genes: deoC (C482_00370, M0B5Y8)
  2-deoxy-D-ribose 5-phosphate = D-glyceraldehyde 3-phosphate + acetaldehyde [RHEA:12821]
